Target: Tsnax
Organism: Rattus norvegicus (translated from human by orthology)
Identifier: Q9JHB5
Protein name: RNA endonuclease TRAX

Regulation collected from pathway and interaction resources:
Nsmce2 activates Tsnax [SPIKE; PMID 16055714]
Signalling regulators without a cited paper, each activates Tsnax: Stk11, Trib3 [Wang]
Foxp3 regulates transcription of Tsnax [HTRIdb; PMID 20554955]
Transcription factors without a cited paper, each regulates transcription of Tsnax: E2f4 [PAZAR, RegNetwork, TRED, DoRothEA confidence A]
Binding partners, no direction known: A0A0G2K5A4 [HINT, HPRD; PMID 26496610, 33961781, 12036294]; A0A8I5Y0T0 [HPRD, Lit-BM-17; PMID 11801738]; A6J2C4 [HINT, HPRD; PMID 26496610, 33961781, 12036294]; Bloc1s5 [HuRI, IntAct; PMID 25416956, 32296183]; Gadd45g [HPRD, HuRI, IntAct, SPIKE; PMID 16189514, 32296183]; Klc3 [HINT, HuRI, IntAct; PMID 33961781, 25416956, 32296183]; Ldb2 [DIP, HINT, HuRI, IntAct; PMID 18330356, 32296183]; Pbxip1 [HPRD, SPIKE; PMID 16189514, 16713569]; Pmf1 [HuRI, IntAct; PMID 32296183]; Tsn [BioGRID, DIP, HINT, HPRD, HuRI, IntAct, Lit-BM-17, SPIKE; PMID 11278549, 9013868, 21552258, 11801738, 15919079, 26496610, 33961781, 32296183, 26186194]